# Multi-process regulation > phosphatidylinositol and inositol phosphate system > biosynthesis > phosphatidylinositol kinase activities > phosphatidylinositol 4-kinase activities > phosphatidylinositol 4-kinase (PI4K-gamma)

Organism: Beta vulgaris
Source: MapMan bin assignment (PLAZA 5.0)

Genes assigned to this bin (6):
EL10Ac1g00265, EL10Ac2g04428, EL10Ac3g05288, EL10Ac3g07300, EL10Ac5g12930, EL10Ac6g14663

Identifier: 27.5.1.4.2.3
Parent bin: Multi-process regulation > phosphatidylinositol and inositol phosphate system > biosynthesis > phosphatidylinositol kinase activities > phosphatidylinositol 4-kinase activities
